Organism: Mus musculus (translated from human by orthology)

Regulation collected from pathway and interaction resources:
1. Fgf2 (Fibroblast growth factor 2) activates [this gene product] [CellTalkDB, Cui2007, EMBRACE, Fantom5, HPMR, HPRD, ICELLNET, Lit-BM-17, Ramilowski2015, STRING, Wang, connectomeDB2020, iTALK; PMID 1101561416982790, 11015614, 16982797, 8609172, 8621465, 17, 20382221]
2. Hras (GTPase HRas) activates [this gene product] [CellTalkDB, EMBRACE, Fantom5, NCI-PID, STRING, Wang, iTALK; PMID 32196115, 15752734, 16997272]
3. Prkcb (Protein kinase C beta type) activates [this gene product] [HPRD, HPRD-phos, NetworKIN, PhosphoPoint, PhosphoSite, SIGNOR, Wang, iPTMnet, phosphoELM; PMID 19901323, 9244383, 17570479]
4. Apoe (Apolipoprotein E) acts on [this gene product] [AlzPathway, CellTalkDB; PMID 9869645, 15583000]
5. Ephb2 (Ephrin type-B receptor 2) activates [this gene product] [HPRD, NCI-PID, PhosphoPoint, REACH, Wang; PMID 11580899, 16198615]
6. Fn1 (Fibronectin) activates [this gene product] [CellTalkDB, EMBRACE, Fantom5, HPMR, HPRD, KEGG, Ramilowski2015, STRING, Wang, connectomeDB2020, iTALK; PMID 1077281610772810, 10772816]
7. Kng1 (Kininogen-1) acts on [this gene product] [Baccin2019, CellTalkDB, Fantom5, STRING, iTALK; PMID 10843988, 32196115]
8. Kng2 acts on [this gene product] [Baccin2019, CellTalkDB, Fantom5, STRING, iTALK; PMID 10843988, 32196115]
9. Prkca activates [this gene product] [HPRD, HPRD-phos, PhosphoPoint, PhosphoSite, SIGNOR, Wang, iPTMnet, phosphoELM; PMID 19901323, 9244383]
10. Prkcg (Protein kinase C gamma type) acts on [this gene product] [HPRD, HPRD-phos, PhosphoPoint, PhosphoSite, SIGNOR, iPTMnet, phosphoELM; PMID 19901323, 9244383]
11. Ptn (Pleiotrophin) acts on [this gene product] [CellChatDB, Cellinker; PMID 25620911, 28356350]
12. Angptl4 (Angiopoietin-related protein 4) acts on [this gene product] [CellChatDB, Cellinker; PMID 29017031]
13. Apoc3 acts on [this gene product] [CellTalkDB, Fantom5, STRING, iTALK; PMID 27400128]
14. Csf2 (Granulocyte-macrophage colony-stimulating factor) acts on [this gene product] [CellTalkDB, Cellinker, Fantom5, HPRD, InnateDB, Ramilowski2015, STRING, Wang, connectomeDB2020, iTALK; PMID 10734053]
15. Hgf (Hepatocyte growth factor) acts on [this gene product] [CellTalkDB, Cellinker, EMBRACE, Fantom5, HPRD, Ramilowski2015, connectomeDB2020, iTALK; PMID 8157651]
16. Lama1 (Laminin subunit alpha-1) acts on [this gene product] [CellTalkDB, EMBRACE, Fantom5, STRING, iTALK; PMID 32196115]
17. Mdk (Midkine) acts on [this gene product] [CellChatDB, Cellinker; PMID 28356350]
18. Mmp2 (72 kDa type IV collagenase) acts on [this gene product] [CellTalkDB, Cellinker, EMBRACE, Fantom5, Ramilowski2015, connectomeDB2020, iTALK, talklr; PMID 17623663]
19. Pf4 (Platelet factor 4) acts on [this gene product] [CellTalkDB, Cellinker, EMBRACE, Fantom5, HPRD, Ramilowski2015, connectomeDB2020, iTALK; PMID 7524669]
20. Serpinc1 (Antithrombin-III) acts on [this gene product] [CellTalkDB, Cellinker, EMBRACE, Fantom5, HPRD, Ramilowski2015, connectomeDB2020, iTALK; PMID 1315572]
21. Src (Proto-oncogene tyrosine-protein kinase Src) inhibits [this gene product] [PhosphoSite, Wang, iPTMnet; PMID 16997272]
22. Tgfb1 (Transforming growth factor beta-1 proprotein) acts on [this gene product] [CancerCellMap, CellTalkDB, Cellinker, Cui2007, EMBRACE, Fantom5, HPRD, NetPath, Ramilowski2015, STRING, Wang, connectomeDB2020, iTALK; PMID 14976204]
23. Tnfsf13 acts on [this gene product] [CellTalkDB, Cellinker, Fantom5, HPRD, ICELLNET, Ramilowski2015, connectomeDB2020, iTALK; PMID 15846369]
24. Signalling regulators without a cited paper, each activates [this gene product]: Col11a1, Col1a1, Col1a2, Col2a1, Col3a1, Col4a1, Col4a2, Col4a4, Col4a6, Col5a1, Col5a2, Col5a3, Col6a1, Col6a2, Col6a3, Col6a6, Comp, Fyn, Prkcq, Prkcz, Prkd1, Rhoa, Thbs1, Thbs2, Thbs3, Thbs4, Tnc, Tnn, Tnr [Wang]; Prg4 [KEGG]; Prkce [HPRD, PhosphoSite, Wang, phosphoELM]
25. Signalling regulators without a cited paper, each inhibits [this gene product]: Mapk1, Mapk3 [Wang]
26. Signalling regulators without a cited paper, each acts on [this gene product]: Prkcd [HPRD, PhosphoSite, Wang, phosphoELM]
27. Ar (Androgen receptor) regulates transcription of [this gene product] [HTRIdb; PMID 20610535]
28. Ctnnb1 (Catenin beta-1) represses transcription of [this gene product] [TFactS; PMID 15473860]
29. Foxo3 (Forkhead box protein O3) induces transcription of [this gene product] [ExTRI, NTNU.Curated; PMID 22550000]
30. Hif1a (Hypoxia-inducible factor 1-alpha) regulates transcription of [this gene product] [HTRIdb; PMID 19828020]
31. Runx2 (Runt-related transcription factor 2) induces transcription of [this gene product] [ExTRI, NTNU.Curated; PMID 19259985]
32. Phosphorylation at Tyr180 by Src [PhosphoSite]
33. Phosphorylation at Ser188 by Prkcb [HPRD, KEA, PhosphoSite, SIGNOR, phosphoELM; PMID 19901323, 9244383]; Prkcg [HPRD, KEA, PhosphoSite, SIGNOR, phosphoELM; PMID 19901323, 9244383]; Prkca [HPRD, KEA, PhosphoSite, SIGNOR, phosphoELM; PMID 19901323, 9244383]; Prkca [SIGNOR; PMID 9244383]; Prkcd [HPRD, PhosphoSite, phosphoELM]; Prkce [HPRD, PhosphoSite, phosphoELM]
34. Phosphorylation at Ser189 by Prkcb [HPRD, KEA, PhosphoSite, SIGNOR, phosphoELM; PMID 19901323, 9244383, 17570479]; Prkcg [HPRD, KEA, PhosphoSite, SIGNOR, phosphoELM; PMID 19901323, 9244383]; Prkca [HPRD, KEA, PhosphoSite, SIGNOR, phosphoELM; PMID 19901323, 9244383]; Prkca [SIGNOR; PMID 9244383]; Prkcd [HPRD, PhosphoSite, phosphoELM]; Prkce [HPRD, PhosphoSite, phosphoELM]
35. Binding partners, no direction known: Nf1 [HPRD, SPIKE, Wang; PMID 11356864, 17145710]; [this gene product] [BioGRID, DIP, HINT, IntAct, Lit-BM-17, NetPath; PMID 9244383, 18093920, 21988832, 14976204]; Sdc4 [DIP, IntAct; PMID 18093920]; Sdcbp [BioGRID, HINT, HPRD, LMPID, Wang; PMID 9391086, 18256285, 22660413]; Tgfbr3 [CancerCellMap, Cui2007, HPRD, NetPath, Wang; PMID 14976204]

Target: Sdc2
Identifier: P43407
Protein name: Syndecan-2